Organism: Avicennia marina
Source: MapMan bin assignment (PLAZA 5.0)

Genes assigned to this bin (2):
- MSTRG.7919
- MSTRG.571

MapMan bin: Photosynthesis > photorespiration > aminotransferase activities > glutamate-glyoxylate transaminase
Identifier: 1.3.3.1
Parent bin: Photosynthesis > photorespiration > aminotransferase activities
